L-histidine biosynthesis in Methylobacterium symbioticum

Class: Amino-acid biosynthesis. Proteins placed by automatic annotation (unreviewed entries).

Sub-pathway: L-histidine from 5-phospho-alpha-D-ribose 1-diphosphate
Step 1 of 9: ATP phosphoribosyltransferase (EC 2.4.2.17). Genes: hisG (MET9862_02780, A0A509EFE0)
  1-(5-phospho-beta-D-ribosyl)-ATP + diphosphate = 5-phospho-alpha-D-ribose 1-diphosphate + ATP [RHEA:18473]
Step 2 of 9: phosphoribosyl-ATP diphosphatase (EC 3.6.1.31). Genes: hisE (MET9862_04030, A0A509EJ74)
  1-(5-phospho-beta-D-ribosyl)-ATP + H2O = 1-(5-phospho-beta-D-ribosyl)-5'-AMP + diphosphate + H(+) [RHEA:22828]
Step 3 of 9: phosphoribosyl-AMP cyclohydrolase (EC 3.5.4.19); phosphoribosyl-ATP diphosphatase (EC 3.6.1.31). Genes: hisI (MET9862_05016, A0A509EJ36)
  1-(5-phospho-beta-D-ribosyl)-5'-AMP + H2O = 1-(5-phospho-beta-D-ribosyl)-5-[(5-phospho-beta-D-ribosylamino)methylideneamino]imidazole-4-carboxamide [RHEA:20049]
  1-(5-phospho-beta-D-ribosyl)-ATP + H2O = 1-(5-phospho-beta-D-ribosyl)-5'-AMP + diphosphate + H(+) [RHEA:22828]
Step 4 of 9: 1-(5-phosphoribosyl)-5-[(5-phosphoribosylamino)methylideneamino]imidazole-4-carboxamide isomerase (EC 5.3.1.16). Genes: hisA (MET9862_04028, A0A509EJM5)
  1-(5-phospho-beta-D-ribosyl)-5-[(5-phospho-beta-D-ribosylamino)methylideneamino]imidazole-4-carboxamide = 5-[(5-phospho-1-deoxy-D-ribulos-1-ylimino)methylamino]-1-(5-phospho-beta-D-ribosyl)imidazole-4-carboxamide [RHEA:15469]
Step 5 of 9: imidazole glycerol-phosphate synthase (EC 4.3.2.10). Genes: hisF (MET9862_04029, A0A509EIE1)
  5-[(5-phospho-1-deoxy-D-ribulos-1-ylimino)methylamino]-1-(5-phospho-beta-D-ribosyl)imidazole-4-carboxamide + L-glutamine = D-erythro-1-(imidazol-4-yl)glycerol 3-phosphate + 5-amino-1-(5-phospho-beta-D-ribosyl)imidazole-4-carboxamide + L-glutamate + H(+) [RHEA:24793]
Step 5 of 9: imidazole glycerol-phosphate synthase (EC 4.3.2.10); glutaminase (EC 3.5.1.2). Genes: hisH (MET9862_04027, A0A509EH75)
  5-[(5-phospho-1-deoxy-D-ribulos-1-ylimino)methylamino]-1-(5-phospho-beta-D-ribosyl)imidazole-4-carboxamide + L-glutamine = D-erythro-1-(imidazol-4-yl)glycerol 3-phosphate + 5-amino-1-(5-phospho-beta-D-ribosyl)imidazole-4-carboxamide + L-glutamate + H(+) [RHEA:24793]
  L-glutamine + H2O = L-glutamate + NH4(+) [RHEA:15889]
Step 6 of 9: imidazoleglycerol-phosphate dehydratase (EC 4.2.1.19). Genes: hisB (MET9862_04025, A0A509EGX6)
  D-erythro-1-(imidazol-4-yl)glycerol 3-phosphate = 3-(imidazol-4-yl)-2-oxopropyl phosphate + H2O [RHEA:11040]
Step 7 of 9: histidinol-phosphate transaminase (EC 2.6.1.9). Genes: hisC (MET9862_01177, A0A509E8T7)
  L-histidinol phosphate + 2-oxoglutarate = 3-(imidazol-4-yl)-2-oxopropyl phosphate + L-glutamate [RHEA:23744]
Step 8 of 9: histidinol-phosphatase (EC 3.1.3.15). Genes: hisN (MET9862_05639, A0A509ELZ3)
  L-histidinol phosphate + H2O = L-histidinol + phosphate [RHEA:14465]
Step 9 of 9: histidinol dehydrogenase (EC 1.1.1.23). Genes: hisD (MET9862_03781, A0A509EFM7)
  L-histidinol + 2 NAD(+) + H2O = L-histidine + 2 NADH + 3 H(+) [RHEA:20641]
